Phosphatidylinositol phosphate biosynthesis in Kutzneria viridogrisea DSM 43870

Class: Phospholipid metabolism. Proteins placed by automatic annotation (unreviewed entries).

Member. Genes: KALB_2449 (W5W4K3)
  a CDP-1,2-diacyl-sn-glycerol + 1D-myo-inositol 3-phosphate = a 1,2-diacyl-sn-glycero-3-phospho-(1D-myo-inositol-3-phosphate) + CMP + H(+) [RHEA:60504]
  1,2-di-(9Z-octadecenoyl)-sn-glycero-3-cytidine-5'-diphosphate + 1D-myo-inositol 3-phosphate = 1,2-di-(9Z-octadecenoyl)-sn-glycero-3-phospho-(1D-myo-inositol-3-phosphate) + CMP + H(+) [RHEA:61216]
